FAD biosynthesis in Nocardioides mesophilus

Class: Cofactor biosynthesis. Proteins placed by automatic annotation (unreviewed entries).

Sub-pathway: FAD from FMN
Step 1 of 1: FAD synthase (EC 2.7.7.2); riboflavin kinase (EC 2.7.1.26). Genes: H9L09_17185 (A0A7G9RHP9)
  FMN + ATP + H(+) = FAD + diphosphate [RHEA:17237]
  riboflavin + ATP = FMN + ADP + H(+) [RHEA:14357]
